Lipoprotein biosynthesis (signal peptide cleavage) in Desulfonatronum thiosulfatophilum

Class: Protein modification. Proteins placed by automatic annotation (unreviewed entries).

Other members. Genes: lspA (SAMN05660653_02965, A0A1G6EMC2)
